MapMan bin: Nutrient uptake > nitrogen assimilation > ammonium assimilation > glutamine synthetase activities
Species: Quercus lobata
Database: MapMan bin assignment (PLAZA 5.0)
Identifier: 25.1.4.1
Parent bin: Nutrient uptake > nitrogen assimilation > ammonium assimilation
Child terms with annotated genes: Nutrient uptake > nitrogen assimilation > ammonium assimilation > glutamine synthetase activities > cytosolic glutamine synthetase (GLN1) (2); Nutrient uptake > nitrogen assimilation > ammonium assimilation > glutamine synthetase activities > plastidial glutamine synthetase (GLN2) (1)

Nutrient uptake > nitrogen assimilation > ammonium assimilation > glutamine synthetase activities > cytosolic glutamine synthetase (GLN1) (2):
- GLN1.3 (glutamine synthetase 1.3)
- LOC115975984 (glutamine synthetase cytosolic isozyme 2)

Nutrient uptake > nitrogen assimilation > ammonium assimilation > glutamine synthetase activities > plastidial glutamine synthetase (GLN2) (1):
GS2
